Phospholipid metabolism in Paenibacillus validus

Class: Lipid metabolism. Proteins placed by automatic annotation (unreviewed entries).

Member: acyl phosphate:glycerol-3-phosphate acyltransferase (EC 2.3.1.275). Genes: plsY (GNP93_24840, A0A7X2ZGH8), plsY (GNP93_13600, A0A7X3CSU8)
  an acyl phosphate + sn-glycerol 3-phosphate = a 1-acyl-sn-glycero-3-phosphate + phosphate [RHEA:34075]
Member: phosphate acyltransferase (EC 2.3.1.274). Genes: plsX (GNP93_07720, A0A7X3CT14)
  a fatty acyl-[ACP] + phosphate = an acyl phosphate + holo-[ACP] [RHEA:42292]
